Pathway: Butanoate metabolism - Suicoccus acidiformans
KEGG pathway abae00650
Organism: Suicoccus acidiformans (Prokaryotes > Bacteria > Bacilli > Suicoccus)
Projected from a reference pathway through KEGG orthologs, so not all of it need apply to this organism.
Class: Metabolism > Carbohydrate metabolism

## Reactions
* Acetyl-CoA <=> Acetoacetyl-CoA. 2 Acetyl-CoA <=> CoA + Acetoacetyl-CoA (R00238, EC 2.3.1.9). Catalysed by acetyl-CoA C-acetyltransferase: CL176_01775.
* Acetoacetyl-CoA + Acetyl-CoA => (S)-3-Hydroxy-3-methylglutaryl-CoA. (S)-3-Hydroxy-3-methylglutaryl-CoA + CoA <=> Acetyl-CoA + H2O + Acetoacetyl-CoA (R01978, EC 2.3.3.10). Catalysed by hydroxymethylglutaryl-CoA synthase: CL176_08215.
* Succinate semialdehyde => Succinate. Succinate semialdehyde + NAD+ + H2O <=> Succinate + NADH + H+ (R00713, EC 1.2.1.16). Catalysed by succinate-semialdehyde dehydrogenase / glutarate-semialdehyde dehydrogenase: CL176_05460.
* Succinate semialdehyde => Succinate. Succinate semialdehyde + NADP+ + H2O <=> Succinate + NADPH + H+ (R00714, EC 1.2.1.16, 1.2.1.79). Catalysed by succinate-semialdehyde dehydrogenase / glutarate-semialdehyde dehydrogenase: CL176_05460.
* Pyruvate => Acetyl-CoA. Acetyl-CoA + Formate <=> CoA + Pyruvate (R00212, EC 2.3.1.54). Catalysed by formate C-acetyltransferase: CL176_00480.
* Pyruvate => (S)-2-Acetolactate. (S)-2-Acetolactate + CO2 <=> 2 Pyruvate (R00226, EC 2.2.1.6). Catalysed by acetolactate synthase I/II/III large subunit: ilvB (CL176_08605); acetolactate synthase I/III small subunit: CL176_08610.
* Diacetyl => (S)-Acetoin. Diacetyl + NADH + H+ <=> (S)-Acetoin + NAD+ (R09078, EC 1.1.1.304). Catalysed by meso-butanediol dehydrogenase / (S,S)-butanediol dehydrogenase / diacetyl reductase: CL176_09470.
* (S)-Acetoin <=> (S,S)-Butane-2,3-diol. (S,S)-Butane-2,3-diol + NAD+ <=> (S)-Acetoin + NADH + H+ (R03707, EC 1.1.1.76). Catalysed by meso-butanediol dehydrogenase / (S,S)-butanediol dehydrogenase / diacetyl reductase: CL176_09470.
* Butanal => Butanoyl-CoA. Butanal + CoA + NAD+ <=> Butanoyl-CoA + NADH + H+ (R01172, EC 1.2.1.10). Catalysed by acetaldehyde dehydrogenase (acetylating): CL176_08825; acetaldehyde dehydrogenase / alcohol dehydrogenase: CL176_05815.
* Crotonoyl-CoA => Butanoyl-CoA. Butanoyl-CoA + NAD+ <=> Crotonoyl-CoA + NADH + H+ (R01171, EC 1.3.1.44). Catalysed by enoyl-[acyl-carrier protein] reductase / trans-2-enoyl-CoA reductase (NAD+): CL176_03095.
* (R)-3-Hydroxybutanoyl-CoA <=> Crotonoyl-CoA. (R)-3-Hydroxybutanoyl-CoA <=> Crotonoyl-CoA + H2O (R03027, EC 4.2.1.55). Catalysed by 3-hydroxybutyryl-CoA dehydratase: CL176_11920.
* meso-2,3-Butanediol <=> (R)-Acetoin. meso-2,3-Butanediol + NAD+ <=> (R)-Acetoin + NADH + H+ (R10505, EC 1.1.1.-). Catalysed by meso-butanediol dehydrogenase / (S,S)-butanediol dehydrogenase / diacetyl reductase: CL176_09470.
